Organism: Cottoperca gobio. Proteins placed by automatic annotation (unreviewed entries).

Member: non-specific serine/threonine protein kinase (EC 2.7.11.1). Genes: nek1 (A0A6J2P9Z0), dcaf1 (A0A6J2PXN0)
  L-seryl-[protein] + ATP = O-phospho-L-seryl-[protein] + ADP + H(+) [RHEA:17989]
  L-threonyl-[protein] + ATP = O-phospho-L-threonyl-[protein] + ADP + H(+) [RHEA:46608]
Member: small monomeric GTPase (EC 3.6.5.2). Genes: rab40b (A0A6J2P9W8), rab40c (A0A6J2QEK2)
  GTP + H2O = GDP + phosphate + H(+) [RHEA:19669]
Member: non-specific serine/threonine protein kinase (EC 2.7.11.1). Genes: LOC115007863 (A0A6J2PNP2)
  L-threonyl-[protein] + ATP = O-phospho-L-threonyl-[protein] + ADP + H(+) [RHEA:46608]
  L-seryl-[protein] + ATP = O-phospho-L-seryl-[protein] + ADP + H(+) [RHEA:17989]
Other members. Genes: rnf8 (A0A6J2P5K9), LOC115003781 (A0A6J2P861), LOC115004630 (A0A6J2P9Z8), LOC115004596 (A0A6J2PA07), socs2 (A0A6J2PA09), LOC115005373 (A0A6J2PAC7), LOC115005371 (A0A6J2PCN3), ubr2 (A0A6J2PCN7), LOC115005789 (A0A6J2PD91), asb7 (A0A6J2PFH5), socs4 (A0A6J2PFR8), socs7 (A0A6J2PFS2), LOC115006309 (A0A6J2PG98), herc2 (A0A6J2PHR4), LOC115007013 (A0A6J2PJQ0), uhrf1 (A0A6J2PL20), uba7 (A0A6J2PLN0), uba6 (A0A6J2PM12), LOC115007705 (A0A6J2PMG0), LOC115007703 (A0A6J2PMJ6), LOC115007823 (A0A6J2PMX7), rbck1 (A0A6J2PN53), asb14a (A0A6J2PNI0), LOC115007978 (A0A6J2PNW9), itcha (A0A6J2PP72), cishb (A0A6J2PPC0), LOC115008841 (A0A6J2PQV5), rad18 (A0A6J2PR96), LOC115009204 (A0A6J2PRW2), asb15a (A0A6J2PRX4), keap1b (A0A6J2PTC0), wwp2 (A0A6J2PTG9), LOC115009220 (A0A6J2PTQ8), LOC115010103 (A0A6J2PW82), asb13b (A0A6J2PWC9), klhl36 (A0A6J2PX67), fbxo31 (A0A6J2PYB6), enc2 (A0A6J2PYJ2), huwe1 (A0A6J2PYL8), siah1 (A0A6J2PYV8), itchb (A0A6J2PZA3), klhl17 (A0A6J2PZH7), mib2 (A0A6J2Q012), LOC115010566 (A0A6J2Q0C1), asb14b (A0A6J2Q0C3), dtx3 (A0A6J2Q0J2), LOC115010658 (A0A6J2Q0T5), rnf114 (A0A6J2Q116), uba1 (A0A6J2Q193), ube4b (A0A6J2Q1M7), mkrn4 (A0A6J2Q2P0), asb8 (A0A6J2Q3J1), spsb1 (A0A6J2Q3T7), marchf9 (A0A6J2Q443), klhl21 (A0A6J2Q4B1), smurf2 (A0A6J2Q4E6), LOC115011630 (A0A6J2Q4P7), socs1a (A0A6J2Q5F4), anapc2 (A0A6J2Q6Q0), LOC115012150 (A0A6J2Q720), spsb3a (A0A6J2Q7P4), asb5b (A0A6J2Q8E7), klhl22 (A0A6J2Q8Q6), smurf1 (A0A6J2Q942), asb16 (A0A6J2Q9C7), LOC115013256 (A0A6J2Q9X7), socs3a (A0A6J2QA60), anapc5 (A0A6J2QAC8), asb6 (A0A6J2QBF5), chfr (A0A6J2QD10), wsb2 (A0A6J2QDN9), LOC115013556 (A0A6J2QDW5), syvn1 (A0A6J2QEK5), asb5a (A0A6J2QEP8), dtx1 (A0A6J2QF76), prpf19 (A0A6J2QFL2), asb12a (A0A6J2QHC0), rnf20 (A0A6J2QHR6), klhl3 (A0A6J2QIB8), rnf5 (A0A6J2QJV3), cul4b (A0A6J2QJY7), asb4 (A0A6J2QNN2), nedd4l (A0A6J2QNN9), LOC115015906 (A0A6J2QNQ8), uhrf2 (A0A6J2QPP9), mylipa (A0A6J2QQN9), rnf185 (A0A6J2QRI9), rnf170 (A0A6J2QS39), trip12 (A0A6J2QTP0), tiparp (A0A6J2QVN8), ube3a (A0A6J2QVQ6), LOC115017612 (A0A6J2QVU0), wsb1 (A0A6J2QVU7), cbl (A0A6J2QXT1), socs9 (A0A6J2QXW6), cul3b (A0A6J2QY02), hecw2b (A0A6J2QY29), ttc3 (A0A6J2QZM6), siah2l (A0A6J2QZP9), LOC115018039 (A0A6J2QZV3), ube4a (A0A6J2QZV5), cblb (A0A6J2QZX0), dtx2 (A0A6J2R0S9), LOC115018877 (A0A6J2R122), socs5b (A0A6J2R4U7), ltn1 (A0A6J2R5C7), skp1 (A0A6J2R5P8), rnf43 (A0A6J2R699), cblc (A0A6J2R757), fbxo32 (A0A6J2R8J4), fbxo43 (A0A6J2R9D8), LOC115021093 (A0A6J2RCS7), rnf2 (A0A6J2RD80), sharpin (A0A6J2RD95), dcaf13 (A0A6J2RDR0), LOC115021559 (A0A6J2REU4), asb10 (A0A6J2RFG4), klhl20 (A0A6J2RGR9), rnf182 (A0A6J2RGY3), parp2 (A0A6J2RGZ6), LOC115022179 (A0A6J2RI07), mib1 (A0A6J2RIJ9), spsb4a (A0A6J2RIL1), marchf11 (A0A6J2RJS1), LOC115024303 (A0A6J2RL34), dtx4a (A0A6J2RLN8), anapc16 (A0A6J2RM63), LOC115024580 (A0A6J2RMP8), LOC115024194 (A0A6J2RPL9), asb3 (A0A6J2RQ84), rnf40 (A0A6J2RQI5), cul4a (A0A6J2RQK8), neurl2 (A0A6J2RR53), fbxo45 (A0A6J2RRG1), shrprbck1r (A0A6J2RSC5), dtx3la (A0A6J2RSZ7), LOC115024778 (A0A6J2RT24), hecw1a (A0A6J2RT38), rnf152 (A0A6J2RT44), socs3b (A0A6J2RU96), socs6a (A0A6J2RV40), dcaf11 (A0A6J2RVR6), LOC115025371 (A0A6J2RVS1), ubr3 (A0A6J2RWA0), traf6 (A0A6J2RWK4), mycbp2 (A0A6J2RWQ8), hecw2a (A0A6J2RXA5), marchf4b (A0A6J2RXC5), cul2 (A0A6J2RXM4), nedd4a (A0A6J2RXR3), ubr1 (A0A6J2RY89), hectd1 (A0A6J2RYG0), LOC115026639 (A0A6J2RYG7), asb11 (A0A6J2RZD3), LOC115026463 (A0A6J2S0P2), sh3rf1 (A0A6J2S0R2), LOC115027045 (A0A6J2S1H4), LOC115028605 (A0A6J2S4Z4), fbxo25 (A0A6J2S587), LOC115028213 (A0A6J2S7A2), mkrn1 (A0A6J2S833), cbll1 (A0A6J2S8N3)

Pathway: protein ubiquitination (protein modification) in Cottoperca gobio.
